Protein modification > phosphorylation > TKL protein kinase superfamily > receptor-like protein kinase (RLCK-V)
Miscanthus sinensis, MapMan bin assignment (PLAZA 5.0)

Identifier: 18.4.1.35
Parent bin: Protein modification > phosphorylation > TKL protein kinase superfamily

Genes assigned to this bin (21):
Misin01G423700, Misin01G502900, Misin02G287600, Misin02G405700, Misin02G498200, Misin03G074000, Misin04G086700, Misin05G145500, Misin05G201300, Misin05G224400, Misin06G132700, Misin06G208900, Misin07G371400, Misin11G078300, Misin12G078800, Misin16G088900, Misin16G159100, Misin16G254100, Misin17G092200, Misin17G264000, MisinT456400
